Lipoprotein biosynthesis (N-acyl transfer) in Nocardioides marinus

Class: Protein modification. Proteins placed by automatic annotation (unreviewed entries).

Member: apolipoprotein N-acyltransferase (EC 2.3.1.269). Genes: lnt (BKA05_000993, A0A7Y9YC57), lnt (BKA05_001703, A0A7Y9YDG4), lnt (BKA05_001000, A0A7Y9YFF6)
  N-terminal S-1,2-diacyl-sn-glyceryl-L-cysteinyl-[lipoprotein] + a glycerophospholipid = N-acyl-S-1,2-diacyl-sn-glyceryl-L-cysteinyl-[lipoprotein] + a 2-acyl-sn-glycero-3-phospholipid + H(+) [RHEA:48228]
